Organism: Solanum tuberosum
Source: MapMan bin assignment (Mercator4 v7, UniTato)

Genes assigned to this bin (1):
- Soltu.DM.01G026760

MapMan bin: 3 > 13 > 9 > 1 > 1
Identifier: 3.13.9.1.1
Parent bin: 3 > 13 > 9 > 1
